Organism: Mus musculus (translated from human by orthology)

Regulation collected from pathway and interaction resources:
- [this gene product] ([this gene product]) inhibits [this gene product] [BioGRID, HINT, HPRD, Lit-BM-17, SIGNOR; PMID 23554956, 14724641, 25820252, 23105109]
- Hras (GTPase HRas) activates [this gene product] [HPRD, KEGG, SPIKE; PMID 14724641, 17145710]
- Usp15 (Ubiquitin carboxyl-terminal hydrolase 15) activates [this gene product] [Lit-BM-17, SIGNOR; PMID 23105109]
- Usp4 (Ubiquitin carboxyl-terminal hydrolase 4) activates [this gene product] [Lit-BM-17, SIGNOR; PMID 23105109]
- Signalling regulators without a cited paper, each activates [this gene product]: Nras [KEGG]
- Signalling regulators without a cited paper, each inhibits [this gene product]: Rras2 [KEGG]
- Binding partners, no direction known: Brca1 [HINT, HPRD, Lit-BM-17, SPIKE; PMID 8955125, 9497340, 16713569]; Cnksr1 [HPRD, SPIKE; PMID 14724641]; Ddb1 [HPRD, SPIKE; PMID 10777491, 17145710]; Efhc1 [HINT, IntAct; PMID 25820252, 33961781]; Hmg20a [BioGRID, HINT, Lit-BM-17; PMID 23707952, 25820252]; Numa1 [HINT, Lit-BM-17; PMID 23707952, 25820252]; Syne2 [HINT, Lit-BM-17; PMID 23707952, 25820252]; Ubc [HINT, Lit-BM-17; PMID 25820252, 28190767, 28768733, 17550899]

Target: Brap
Identifier: Q99MP8
Protein name: BRCA1-associated protein